A KEGG organism pathway
Organism: Acinetobacter thermotolerans (Prokaryotes > Bacteria > other Gammaproteobacteria > Acinetobacter)
The steps and any description are KEGG's general ones. This genome's genes are matched to them by orthology.
Only part of this genome's gene assignments is listed here.

Reactions
L-Tyrosine <=> 3-(4-Hydroxyphenyl)pyruvate. L-Tyrosine + 2-Oxoglutarate <=> 3-(4-Hydroxyphenyl)pyruvate + L-Glutamate (R00734, EC 2.6.1.9). Catalysed by histidinol-phosphate aminotransferase: hisC (ABEF79_03025), hisC (ABEF79_05320).
5-Carboxymethyl-2-hydroxymuconate <=> 5-Carboxy-2-oxohept-3-enedioate (R04379, EC 5.3.3.10). Catalysed by 5-carboxymethyl-2-hydroxymuconate isomerase: ABEF79_03330.
2,4-Dihydroxyhept-2-enedioate => Succinate semialdehyde. Succinate semialdehyde + Pyruvate <=> 2,4-Dihydroxyhept-2-enedioate (R01647, EC 4.1.2.52). Catalysed by 4-hydroxy-2-oxoheptanedioate aldolase: hpaI (ABEF79_09180).

The pathway described above: Tyrosine metabolism - Acinetobacter thermotolerans
KEGG pathway atv00350
Class: Metabolism > Amino acid metabolism
